Organism: Bradymonas sediminis FA350, genome GCF_003258315.1 (Other_Proteobacteria); 11 of 11 orthologous groups of one pathway present.

- MurA, UDP-N-acetylglucosamine enolpyruvyl transferase (COG0766; EC 2.5.1.7): DN745_RS05190 (WP_111332754.1, 428 aa)
  phosphoenolpyruvate + UDP-N-acetyl-alpha-D-glucosamine = UDP-N-acetyl-3-O-(1-carboxyvinyl)-alpha-D-glucosamine + phosphate
- MurB, UDP-N-acetylmuramate dehydrogenase (COG0812; 1.3.1.98): DN745_RS05010 (WP_111332699.1, 338 aa)
  UDP-N-acetyl-alpha-D-muramate + NADP(+) = UDP-N-acetyl-3-O-(1-carboxyvinyl)-alpha-D-glucosamine + NADPH + H(+)
- MurC, UDP-N-acetylmuramate-alanine ligase (COG0773; EC 6.3.2.8): DN745_RS03230 (WP_162687421.1, 483 aa), DN745_RS11855 (WP_111335114.1, 479 aa)
  UDP-N-acetyl-alpha-D-muramate + L-alanine + ATP = UDP-N-acetyl-alpha-D-muramoyl-L-alanine + ADP + phosphate + H(+)
- MurD, UDP-N-acetylmuramoylalanine-D-glutamate ligase (COG0771; EC 6.3.2.9): DN745_RS03235 (WP_111332130.1, 463 aa)
  UDP-N-acetyl-alpha-D-muramoyl-L-alanine + D-glutamate + ATP = UDP-N-acetyl-alpha-D-muramoyl-L-alanyl-D-glutamate + ADP + phosphate + H(+)
- MurE, UDP-N-acetylmuramyl tripeptide synthase (COG0769; EC 6.3.2.13): DN745_RS09330 (WP_111334250.1, 1015 aa)
  UDP-N-acetyl-alpha-D-muramoyl-L-alanyl-D-glutamate + meso-2,6-diaminopimelate + ATP = UDP-N-acetyl-alpha-D-muramoyl-L-alanyl-gamma-D-glutamyl-meso-2,6-diaminopimelate + ADP + phosphate + H(+)
- MurF, UDP-N-acetylmuramyl pentapeptide synthase (COG0770; EC 6.3.2.10): DN745_RS09330 (WP_111334250.1, 1015 aa), DN745_RS17155 (WP_111336776.1, 844 aa)
  UDP-N-acetyl-alpha-D-muramoyl-L-alanyl-gamma-D-glutamyl-L-lysine + D-alanyl-D-alanine + ATP = UDP-N-acetyl-alpha-D-muramoyl-L-alanyl-gamma-D-glutamyl-L-lysyl-D-alanyl-D-alanine + ADP + phosphate + H(+)
- Rfe, UDP-N-acetylmuramyl pentapeptide phosphotransferase/UDP-N-acetylglucosamine-1-phosphate transferase (COG0472; EC 2.7.8.13): DN745_RS09325 (WP_111334248.1, 379 aa)
  UDP-N-acetyl-alpha-D-muramoyl-L-alanyl-gamma-D-glutamyl-L-lysyl-D-alanyl-D-alanine + di-trans,octa-cis-undecaprenyl phosphate = Mur2Ac(oyl-L-Ala-gamma-D-Glu-L-Lys-D-Ala-D-Ala)-di-trans,octa-cis-undecaprenyl diphosphate + UMP
- MurG, UDP-N-acetylglucosamine:LPS N-acetylglucosamine transferase (COG0707; EC 2.4.1.227): DN745_RS09315 (WP_111334244.1, 370 aa), DN745_RS12605 (WP_111335333.1, 586 aa)
  Mur2Ac(oyl-L-Ala-gamma-D-Glu-L-Lys-D-Ala-D-Ala)-di-trans,octa-cis-undecaprenyl diphosphate + UDP-N-acetyl-alpha-D-glucosamine = beta-D-GlcNAc-(1->4)-Mur2Ac(oyl-L-Ala-gamma-D-Glu-L-Lys-D-Ala-D-Ala)-di-trans,octa-cis-undecaprenyl diphosphate + UDP + H(+)
- MurI, Glutamate racemase (COG0796; EC 5.1.1.3): DN745_RS17915 (WP_111337070.1, 301 aa)
  L-glutamate = D-glutamate
- DdlA, D-alanine-D-alanine ligase (COG1181; EC 6.3.2.4): DN745_RS09310 (WP_133621817.1, 350 aa)
  2 D-alanine + ATP = D-alanyl-D-alanine + ADP + phosphate + H(+)
- Alr, Alanine racemase (COG0787; EC 5.1.1.1): DN745_RS17155 (WP_111336776.1, 844 aa)
  L-alanine = D-alanine

Pathway or system: Mureine biosynthesis.
